Regulon: SapurV1A.0158s0220 targets
Species: Salix purpurea
Database: PlantRegMap
Method: promoter scan with the factor's binding motif, no further support

Genes with the motif in their promoter (904):
SapurV1A.0001s0320, SapurV1A.0001s0380, SapurV1A.0001s0520, SapurV1A.0001s0580, SapurV1A.0001s0970, SapurV1A.0001s1110, SapurV1A.0001s1750, SapurV1A.0001s2180, SapurV1A.0001s2730, SapurV1A.0002s0240, SapurV1A.0002s0720, SapurV1A.0004s0260, SapurV1A.0004s0710, SapurV1A.0004s0830, SapurV1A.0004s0970, SapurV1A.0004s1020, SapurV1A.0004s1230, SapurV1A.0005s0080, SapurV1A.0005s0530, SapurV1A.0005s0540, SapurV1A.0005s0600, SapurV1A.0005s0630, SapurV1A.0005s0680, SapurV1A.0005s0830, SapurV1A.0005s1340,
SapurV1A.0006s0450, SapurV1A.0006s0750, SapurV1A.0006s0760, SapurV1A.0006s1300, SapurV1A.0006s1490, SapurV1A.0007s0580, SapurV1A.0007s0880, SapurV1A.0007s1080, SapurV1A.0007s1130, SapurV1A.0009s0130, SapurV1A.0009s1350, SapurV1A.0009s1360, SapurV1A.0010s0090, SapurV1A.0010s0290, SapurV1A.0010s0360, SapurV1A.0010s0510, SapurV1A.0010s0520, SapurV1A.0010s0720, SapurV1A.0010s1010, SapurV1A.0010s1020, SapurV1A.0011s0050, SapurV1A.0011s0840, SapurV1A.0013s0390, SapurV1A.0013s0470, SapurV1A.0013s0480,
SapurV1A.0014s0200, SapurV1A.0015s0270, SapurV1A.0015s0380, SapurV1A.0015s0510, SapurV1A.0015s0740, SapurV1A.0016s0010, SapurV1A.0016s1240, SapurV1A.0017s0180, SapurV1A.0017s0570, SapurV1A.0017s0870, SapurV1A.0017s1120, SapurV1A.0018s0440, SapurV1A.0018s0600, SapurV1A.0019s0040, SapurV1A.0019s0050, SapurV1A.0019s0800, SapurV1A.0019s0820, SapurV1A.0019s0880, SapurV1A.0020s0540, SapurV1A.0020s0580, SapurV1A.0021s0190, SapurV1A.0021s0210, SapurV1A.0021s0220, SapurV1A.0021s0980, SapurV1A.0022s0170,
SapurV1A.0022s0180, SapurV1A.0023s0150, SapurV1A.0023s0410, SapurV1A.0023s0500, SapurV1A.0024s0020, SapurV1A.0024s0140, SapurV1A.0024s0480, SapurV1A.0024s0620, SapurV1A.0024s0860, SapurV1A.0025s0360, SapurV1A.0025s0490, SapurV1A.0025s0840, SapurV1A.0027s0400, SapurV1A.0027s0610, SapurV1A.0027s0670, SapurV1A.0028s0190, SapurV1A.0028s0220, SapurV1A.0028s0550, SapurV1A.0028s0560, SapurV1A.0028s0720, SapurV1A.0029s0160, SapurV1A.0030s0160, SapurV1A.0030s0310, SapurV1A.0031s0090, SapurV1A.0032s0010,
SapurV1A.0032s0600, SapurV1A.0033s0480, SapurV1A.0034s0190, SapurV1A.0034s0350, SapurV1A.0034s0690, SapurV1A.0035s0440, SapurV1A.0035s0630, SapurV1A.0035s0730, SapurV1A.0036s0140, SapurV1A.0036s1150, SapurV1A.0036s1190, SapurV1A.0038s0310, SapurV1A.0038s0380, SapurV1A.0038s0420, SapurV1A.0038s0430, SapurV1A.0038s0770, SapurV1A.0039s0220, SapurV1A.0039s0430, SapurV1A.0040s0070, SapurV1A.0040s0080, SapurV1A.0040s0320, SapurV1A.0040s0410, SapurV1A.0041s0450, SapurV1A.0041s0670, SapurV1A.0041s0760,
SapurV1A.0041s0820, SapurV1A.0041s0870, SapurV1A.0042s0010, SapurV1A.0042s0440, SapurV1A.0042s0460, SapurV1A.0042s0580, SapurV1A.0043s0410, SapurV1A.0043s0590, SapurV1A.0045s0150, SapurV1A.0045s0530, SapurV1A.0045s0580, SapurV1A.0045s0710, SapurV1A.0047s0010, SapurV1A.0047s0030, SapurV1A.0047s0180, SapurV1A.0050s0370, SapurV1A.0050s0590, SapurV1A.0051s0450, SapurV1A.0052s0730, SapurV1A.0052s0760, SapurV1A.0052s0780, SapurV1A.0053s0480, SapurV1A.0054s0390, SapurV1A.0055s0090, SapurV1A.0056s0120,
SapurV1A.0056s0160, SapurV1A.0056s0290, SapurV1A.0056s0780, SapurV1A.0057s0090, SapurV1A.0057s0280, SapurV1A.0057s0620, SapurV1A.0058s0140, SapurV1A.0058s0170, SapurV1A.0059s0250, SapurV1A.0059s0530, SapurV1A.0060s0030, SapurV1A.0061s0170, SapurV1A.0062s0400, SapurV1A.0063s0300, SapurV1A.0063s0440, SapurV1A.0063s0460, SapurV1A.0064s0040, SapurV1A.0064s0120, SapurV1A.0064s0210, SapurV1A.0064s0220, SapurV1A.0065s0680, SapurV1A.0067s0240, SapurV1A.0068s0060, SapurV1A.0068s0110, SapurV1A.0068s0290,
SapurV1A.0070s0240, SapurV1A.0070s0260, SapurV1A.0070s0270, SapurV1A.0071s0590, SapurV1A.0071s0610, SapurV1A.0072s0240, SapurV1A.0072s0410, SapurV1A.0072s0420, SapurV1A.0072s0470, SapurV1A.0072s0640, SapurV1A.0073s0310, SapurV1A.0073s0470, SapurV1A.0074s0170, SapurV1A.0076s0310, SapurV1A.0077s0010, SapurV1A.0077s0550, SapurV1A.0077s0590, SapurV1A.0077s0600, SapurV1A.0078s0140, SapurV1A.0078s0250, SapurV1A.0079s0480, SapurV1A.0082s0070, SapurV1A.0083s0420, SapurV1A.0084s0110, SapurV1A.0084s0130,
SapurV1A.0084s0550, SapurV1A.0084s0580, SapurV1A.0085s0330, SapurV1A.0087s0190, SapurV1A.0088s0540, SapurV1A.0089s0240, SapurV1A.0089s0500, SapurV1A.0090s0360, SapurV1A.0090s0570, SapurV1A.0090s0730, SapurV1A.0092s0290, SapurV1A.0092s0480, SapurV1A.0092s0560, SapurV1A.0093s0200, SapurV1A.0093s0340, SapurV1A.0093s0610, SapurV1A.0094s0170, SapurV1A.0094s0290, SapurV1A.0094s0620, SapurV1A.0096s0190, SapurV1A.0098s0040, SapurV1A.0098s0050, SapurV1A.0100s0210, SapurV1A.0102s0100, SapurV1A.0104s0120,
SapurV1A.0104s0340, SapurV1A.0105s0140, SapurV1A.0106s0130, SapurV1A.0106s0400, SapurV1A.0106s0420, SapurV1A.0106s0490, SapurV1A.0107s0020, SapurV1A.0107s0280, SapurV1A.0110s0080, SapurV1A.0112s0140, SapurV1A.0115s0210, SapurV1A.0115s0270, SapurV1A.0117s0210, SapurV1A.0117s0360, SapurV1A.0117s0380, SapurV1A.0118s0050, SapurV1A.0118s0060, SapurV1A.0118s0260, SapurV1A.0118s0370, SapurV1A.0120s0270, SapurV1A.0122s0110, SapurV1A.0124s0100, SapurV1A.0124s0430, SapurV1A.0125s0470, SapurV1A.0126s0180,
SapurV1A.0126s0210, SapurV1A.0127s0130, SapurV1A.0128s0420, SapurV1A.0129s0260, SapurV1A.0130s0160, SapurV1A.0130s0230, SapurV1A.0131s0100, SapurV1A.0133s0370, SapurV1A.0134s0160, SapurV1A.0134s0300, SapurV1A.0135s0230, SapurV1A.0135s0450, SapurV1A.0136s0240, SapurV1A.0138s0100, SapurV1A.0139s0040, SapurV1A.0139s0260, SapurV1A.0140s0350, SapurV1A.0141s0180, SapurV1A.0142s0080, SapurV1A.0142s0230, SapurV1A.0143s0270, SapurV1A.0146s0130, SapurV1A.0146s0200, SapurV1A.0147s0490, SapurV1A.0150s0060,
SapurV1A.0150s0120, SapurV1A.0150s0180, SapurV1A.0150s0290, SapurV1A.0151s0080, SapurV1A.0151s0220, SapurV1A.0158s0160, SapurV1A.0161s0030, SapurV1A.0162s0210, SapurV1A.0162s0310, SapurV1A.0162s0450, SapurV1A.0163s0190, SapurV1A.0165s0060, SapurV1A.0165s0160, SapurV1A.0166s0440, SapurV1A.0169s0140, SapurV1A.0169s0190, SapurV1A.0170s0010, SapurV1A.0170s0130, SapurV1A.0171s0240, SapurV1A.0172s0050, SapurV1A.0173s0110, SapurV1A.0174s0220, SapurV1A.0174s0300, SapurV1A.0175s0100, SapurV1A.0175s0120,
SapurV1A.0177s0080, SapurV1A.0177s0290, SapurV1A.0178s0040, SapurV1A.0178s0060, SapurV1A.0179s0190, SapurV1A.0180s0460, SapurV1A.0180s0500, SapurV1A.0184s0240, SapurV1A.0186s0310, SapurV1A.0187s0190, SapurV1A.0187s0410, SapurV1A.0188s0350, SapurV1A.0192s0080, SapurV1A.0194s0050, SapurV1A.0195s0330, SapurV1A.0196s0140, SapurV1A.0196s0180, SapurV1A.0197s0070, SapurV1A.0199s0190, SapurV1A.0201s0120, SapurV1A.0201s0150, SapurV1A.0202s0350, SapurV1A.0202s0430, SapurV1A.0203s0100, SapurV1A.0205s0160,
SapurV1A.0206s0210, SapurV1A.0207s0200, SapurV1A.0213s0280, SapurV1A.0213s0310, SapurV1A.0213s0330, SapurV1A.0214s0110, SapurV1A.0216s0220, SapurV1A.0216s0280, SapurV1A.0216s0350, SapurV1A.0216s0370, SapurV1A.0219s0470, SapurV1A.0220s0010, SapurV1A.0222s0450, SapurV1A.0224s0210, SapurV1A.0226s0110, SapurV1A.0228s0010, SapurV1A.0231s0280, SapurV1A.0233s0100, SapurV1A.0235s0170, SapurV1A.0236s0370, SapurV1A.0236s0470, SapurV1A.0239s0070, SapurV1A.0247s0100, SapurV1A.0249s0050, SapurV1A.0250s0130,
SapurV1A.0251s0030, SapurV1A.0252s0320, SapurV1A.0255s0090, SapurV1A.0258s0160, SapurV1A.0264s0270, SapurV1A.0266s0330, SapurV1A.0266s0380, SapurV1A.0267s0090, SapurV1A.0268s0030, SapurV1A.0270s0080, SapurV1A.0272s0080, SapurV1A.0273s0180, SapurV1A.0279s0120, SapurV1A.0281s0280, SapurV1A.0286s0030, SapurV1A.0286s0090, SapurV1A.0287s0020, SapurV1A.0287s0140, SapurV1A.0287s0260, SapurV1A.0287s0270, SapurV1A.0291s0080, SapurV1A.0293s0200, SapurV1A.0294s0110, SapurV1A.0294s0120, SapurV1A.0298s0040,
SapurV1A.0301s0120, SapurV1A.0302s0280, SapurV1A.0304s0250, SapurV1A.0306s0280, SapurV1A.0309s0230, SapurV1A.0310s0170, SapurV1A.0312s0030, SapurV1A.0313s0130, SapurV1A.0314s0170, SapurV1A.0314s0180, SapurV1A.0316s0160, SapurV1A.0317s0240, SapurV1A.0319s0170, SapurV1A.0319s0190, SapurV1A.0321s0330, SapurV1A.0321s0370, SapurV1A.0322s0100, SapurV1A.0326s0040, SapurV1A.0327s0130, SapurV1A.0328s0020, SapurV1A.0331s0040, SapurV1A.0333s0120, SapurV1A.0333s0210, SapurV1A.0334s0050, SapurV1A.0341s0080,
SapurV1A.0343s0110, SapurV1A.0345s0080, SapurV1A.0345s0090, SapurV1A.0345s0290, SapurV1A.0346s0100, SapurV1A.0348s0120, SapurV1A.0348s0200, SapurV1A.0348s0210, SapurV1A.0348s0360, SapurV1A.0350s0070, SapurV1A.0353s0150, SapurV1A.0354s0100, SapurV1A.0354s0140, SapurV1A.0359s0020, SapurV1A.0359s0150, SapurV1A.0361s0320, SapurV1A.0362s0040, SapurV1A.0365s0030, SapurV1A.0365s0250, SapurV1A.0367s0010, SapurV1A.0369s0400, SapurV1A.0371s0170, SapurV1A.0371s0290, SapurV1A.0374s0130, SapurV1A.0374s0140,
SapurV1A.0377s0060, SapurV1A.0379s0240, SapurV1A.0382s0200, SapurV1A.0382s0230, SapurV1A.0382s0240, SapurV1A.0383s0050, SapurV1A.0386s0220, SapurV1A.0387s0250, SapurV1A.0389s0110, SapurV1A.0390s0150, SapurV1A.0390s0220, SapurV1A.0390s0230, SapurV1A.0392s0080, SapurV1A.0397s0180, SapurV1A.0400s0120, SapurV1A.0401s0110, SapurV1A.0403s0020, SapurV1A.0404s0230, SapurV1A.0405s0200, SapurV1A.0406s0030, SapurV1A.0406s0130, SapurV1A.0411s0260, SapurV1A.0411s0270, SapurV1A.0412s0200, SapurV1A.0415s0120,
SapurV1A.0419s0020, SapurV1A.0420s0290, SapurV1A.0420s0320, SapurV1A.0421s0080, SapurV1A.0425s0190, SapurV1A.0425s0270, SapurV1A.0427s0040, SapurV1A.0430s0220, SapurV1A.0431s0130, SapurV1A.0432s0230, SapurV1A.0434s0030, SapurV1A.0444s0070, SapurV1A.0444s0080, SapurV1A.0448s0070, SapurV1A.0452s0060, SapurV1A.0452s0140, SapurV1A.0453s0190, SapurV1A.0456s0270, SapurV1A.0456s0280, SapurV1A.0456s0300, SapurV1A.0463s0150, SapurV1A.0463s0160, SapurV1A.0464s0010, SapurV1A.0464s0150, SapurV1A.0464s0180,
SapurV1A.0464s0190, SapurV1A.0464s0230, SapurV1A.0470s0130, SapurV1A.0474s0100, SapurV1A.0476s0220, SapurV1A.0476s0240, SapurV1A.0478s0050, SapurV1A.0479s0020, SapurV1A.0481s0050, SapurV1A.0482s0080, SapurV1A.0483s0160, SapurV1A.0484s0060, SapurV1A.0487s0170, SapurV1A.0490s0070, SapurV1A.0494s0100, SapurV1A.0496s0050, SapurV1A.0499s0210, SapurV1A.0499s0220, SapurV1A.0500s0030, SapurV1A.0500s0130, SapurV1A.0500s0200, SapurV1A.0502s0140, SapurV1A.0503s0090, SapurV1A.0504s0110, SapurV1A.0504s0240,
SapurV1A.0505s0020, SapurV1A.0507s0140, SapurV1A.0507s0160, SapurV1A.0507s0210, SapurV1A.0508s0210, SapurV1A.0510s0140, SapurV1A.0511s0050, SapurV1A.0514s0100, SapurV1A.0515s0030, SapurV1A.0516s0060, SapurV1A.0518s0070, SapurV1A.0530s0130, SapurV1A.0531s0120, SapurV1A.0532s0130, SapurV1A.0532s0140, SapurV1A.0532s0220, SapurV1A.0533s0190, SapurV1A.0535s0030, SapurV1A.0539s0130, SapurV1A.0540s0090, SapurV1A.0542s0220, SapurV1A.0543s0140, SapurV1A.0548s0100, SapurV1A.0553s0090, SapurV1A.0554s0090,
SapurV1A.0554s0270, SapurV1A.0557s0220, SapurV1A.0557s0230, SapurV1A.0559s0140, SapurV1A.0559s0270, SapurV1A.0559s0370, SapurV1A.0561s0180, SapurV1A.0561s0300, SapurV1A.0564s0090, SapurV1A.0566s0070, SapurV1A.0569s0040, SapurV1A.0574s0080, SapurV1A.0579s0110, SapurV1A.0582s0070, SapurV1A.0588s0100, SapurV1A.0588s0220, SapurV1A.0591s0060, SapurV1A.0594s0010, SapurV1A.0594s0050, SapurV1A.0594s0100, SapurV1A.0595s0070, SapurV1A.0607s0070, SapurV1A.0607s0180, SapurV1A.0607s0190, SapurV1A.0608s0080,
SapurV1A.0608s0220, SapurV1A.0612s0070, SapurV1A.0615s0090, SapurV1A.0627s0080, SapurV1A.0631s0010, SapurV1A.0632s0210, SapurV1A.0637s0050, SapurV1A.0637s0060, SapurV1A.0641s0130, SapurV1A.0647s0060, SapurV1A.0649s0050, SapurV1A.0654s0060, SapurV1A.0655s0100, SapurV1A.0660s0120, SapurV1A.0666s0110, SapurV1A.0666s0140, SapurV1A.0667s0140, SapurV1A.0672s0090, SapurV1A.0679s0030, SapurV1A.0679s0130, SapurV1A.0684s0070, SapurV1A.0684s0150, SapurV1A.0688s0030, SapurV1A.0688s0040, SapurV1A.0691s0030,
SapurV1A.0701s0190, SapurV1A.0706s0130, SapurV1A.0708s0020, SapurV1A.0708s0030, SapurV1A.0710s0060, SapurV1A.0712s0100, SapurV1A.0712s0110, SapurV1A.0714s0060, SapurV1A.0716s0040, SapurV1A.0721s0010, SapurV1A.0733s0010, SapurV1A.0733s0150, SapurV1A.0735s0020, SapurV1A.0735s0170, SapurV1A.0735s0180, SapurV1A.0737s0080, SapurV1A.0739s0170, SapurV1A.0740s0070, SapurV1A.0740s0080, SapurV1A.0741s0050, SapurV1A.0754s0130, SapurV1A.0758s0030, SapurV1A.0759s0140, SapurV1A.0761s0060, SapurV1A.0763s0070,
SapurV1A.0768s0030, SapurV1A.0768s0040, SapurV1A.0775s0200, SapurV1A.0776s0120, SapurV1A.0779s0190, SapurV1A.0781s0090, SapurV1A.0784s0080, SapurV1A.0786s0020, SapurV1A.0787s0110, SapurV1A.0788s0110, SapurV1A.0792s0010, SapurV1A.0798s0140, SapurV1A.0802s0030, SapurV1A.0805s0140, SapurV1A.0806s0120, SapurV1A.0806s0140, SapurV1A.0806s0150, SapurV1A.0806s0210, SapurV1A.0807s0060, SapurV1A.0807s0090, SapurV1A.0810s0060, SapurV1A.0810s0180, SapurV1A.0816s0060, SapurV1A.0818s0060, SapurV1A.0819s0020,
SapurV1A.0822s0110, SapurV1A.0836s0020, SapurV1A.0841s0010, SapurV1A.0843s0050, SapurV1A.0852s0040, SapurV1A.0854s0010, SapurV1A.0858s0010, SapurV1A.0861s0130, SapurV1A.0864s0010, SapurV1A.0869s0080, SapurV1A.0871s0110, SapurV1A.0879s0090, SapurV1A.0888s0030, SapurV1A.0888s0150, SapurV1A.0911s0090, SapurV1A.0915s0070, SapurV1A.0917s0050, SapurV1A.0917s0110, SapurV1A.0918s0050, SapurV1A.0919s0130, SapurV1A.0921s0050, SapurV1A.0930s0070, SapurV1A.0932s0140, SapurV1A.0933s0050, SapurV1A.0933s0160,
SapurV1A.0939s0050, SapurV1A.0951s0040, SapurV1A.0957s0110, SapurV1A.0962s0010, SapurV1A.0962s0140, SapurV1A.0967s0040, SapurV1A.0967s0080, SapurV1A.0974s0100, SapurV1A.0975s0020, SapurV1A.0976s0110, SapurV1A.0977s0050, SapurV1A.0978s0040, SapurV1A.0979s0020, SapurV1A.0985s0170, SapurV1A.0997s0050, SapurV1A.1000s0100, SapurV1A.1011s0080, SapurV1A.1016s0030, SapurV1A.1025s0010, SapurV1A.1029s0010, SapurV1A.1029s0080, SapurV1A.1030s0080, SapurV1A.1030s0100, SapurV1A.1034s0090, SapurV1A.1040s0020,
SapurV1A.1050s0010, SapurV1A.1055s0010, SapurV1A.1055s0090, SapurV1A.1061s0040, SapurV1A.1064s0010, SapurV1A.1065s0020, SapurV1A.1070s0150, SapurV1A.1071s0070, SapurV1A.1076s0050, SapurV1A.1078s0040, SapurV1A.1105s0040, SapurV1A.1107s0020, SapurV1A.1110s0080, SapurV1A.1114s0040, SapurV1A.1114s0140, SapurV1A.1115s0030, SapurV1A.1118s0040, SapurV1A.1123s0040, SapurV1A.1125s0010, SapurV1A.1131s0030, SapurV1A.1131s0050, SapurV1A.1134s0060, SapurV1A.1137s0020, SapurV1A.1144s0080, SapurV1A.1146s0030,
SapurV1A.1149s0010, SapurV1A.1150s0150, SapurV1A.1150s0180, SapurV1A.1151s0120, SapurV1A.1152s0120, SapurV1A.1161s0020, SapurV1A.1164s0010, SapurV1A.1172s0060, SapurV1A.1174s0020, SapurV1A.1188s0090, SapurV1A.1188s0100, SapurV1A.1190s0030, SapurV1A.1197s0010, SapurV1A.1197s0140, SapurV1A.1198s0010, SapurV1A.1209s0030, SapurV1A.1219s0030, SapurV1A.1227s0040, SapurV1A.1240s0030, SapurV1A.1242s0040, SapurV1A.1242s0050, SapurV1A.1249s0030, SapurV1A.1249s0100, SapurV1A.1253s0110, SapurV1A.1258s0040,
SapurV1A.1258s0080, SapurV1A.1276s0070, SapurV1A.1286s0030, SapurV1A.1290s0140, SapurV1A.1292s0050, SapurV1A.1299s0010, SapurV1A.1303s0090, SapurV1A.1304s0020, SapurV1A.1305s0070, SapurV1A.1320s0070, SapurV1A.1321s0030, SapurV1A.1323s0040, SapurV1A.1334s0010, SapurV1A.1341s0010, SapurV1A.1349s0100, SapurV1A.1355s0170, SapurV1A.1360s0090, SapurV1A.1361s0050, SapurV1A.1365s0070, SapurV1A.1387s0090, SapurV1A.1394s0050, SapurV1A.1396s0060, SapurV1A.1409s0090, SapurV1A.1414s0080, SapurV1A.1420s0050,
SapurV1A.1423s0010, SapurV1A.1426s0030, SapurV1A.1442s0040, SapurV1A.1459s0050, SapurV1A.1463s0010, SapurV1A.1463s0030, SapurV1A.1463s0040, SapurV1A.1463s0110, SapurV1A.1472s0100, SapurV1A.1484s0030, SapurV1A.1499s0020, SapurV1A.1520s0030, SapurV1A.1520s0040, SapurV1A.1540s0090, SapurV1A.1546s0020, SapurV1A.1554s0030, SapurV1A.1556s0030, SapurV1A.1572s0030, SapurV1A.1573s0030, SapurV1A.1578s0020, SapurV1A.1614s0030, SapurV1A.1614s0040, SapurV1A.1617s0030, SapurV1A.1623s0010, SapurV1A.1636s0030,
SapurV1A.1651s0050, SapurV1A.1653s0050, SapurV1A.1655s0030, SapurV1A.1662s0030, SapurV1A.1683s0020, SapurV1A.1687s0030, SapurV1A.1701s0060, SapurV1A.1730s0040, SapurV1A.1730s0050, SapurV1A.1736s0030, SapurV1A.1736s0040, SapurV1A.1736s0050, SapurV1A.1747s0020, SapurV1A.1749s0020, SapurV1A.1752s0040, SapurV1A.1758s0020, SapurV1A.1775s0040, SapurV1A.1785s0020, SapurV1A.1789s0010, SapurV1A.1792s0010, SapurV1A.1795s0040, SapurV1A.1801s0030, SapurV1A.1801s0040, SapurV1A.1820s0050, SapurV1A.1877s0050,
SapurV1A.1886s0010, SapurV1A.1921s0040, SapurV1A.1921s0060, SapurV1A.1942s0030, SapurV1A.1949s0010, SapurV1A.1969s0020, SapurV1A.2008s0030, SapurV1A.2017s0010, SapurV1A.2021s0010, SapurV1A.2045s0040, SapurV1A.2101s0020, SapurV1A.2110s0010, SapurV1A.2120s0020, SapurV1A.2128s0010, SapurV1A.2144s0010, SapurV1A.2152s0020, SapurV1A.2197s0020, SapurV1A.2217s0030, SapurV1A.2225s0020, SapurV1A.2268s0010, SapurV1A.2272s0020, SapurV1A.2292s0040, SapurV1A.2298s0040, SapurV1A.2315s0010, SapurV1A.2334s0020,
SapurV1A.2343s0040, SapurV1A.2353s0020, SapurV1A.2367s0010, SapurV1A.2371s0020, SapurV1A.2448s0020, SapurV1A.2463s0030, SapurV1A.2470s0010, SapurV1A.2511s0010, SapurV1A.2522s0030, SapurV1A.2536s0010, SapurV1A.2543s0010, SapurV1A.2549s0010, SapurV1A.2624s0010, SapurV1A.2626s0010, SapurV1A.2713s0040, SapurV1A.2746s0020, SapurV1A.2764s0020, SapurV1A.2780s0020, SapurV1A.2843s0020, SapurV1A.2855s0020, SapurV1A.2880s0010, SapurV1A.2908s0010, SapurV1A.2968s0020, SapurV1A.3043s0010, SapurV1A.3067s0010,
SapurV1A.3072s0020, SapurV1A.3078s0030, SapurV1A.3089s0010, SapurV1A.3131s0010, SapurV1A.3137s0020, SapurV1A.3174s0010, SapurV1A.3199s0020, SapurV1A.3223s0010, SapurV1A.3252s0020, SapurV1A.3270s0020, SapurV1A.3345s0010, SapurV1A.3392s0020, SapurV1A.3397s0020, SapurV1A.3516s0020, SapurV1A.3559s0010, SapurV1A.3622s0010, SapurV1A.3632s0010, SapurV1A.3648s0010, SapurV1A.3693s0010, SapurV1A.3696s0010, SapurV1A.3758s0010, SapurV1A.3758s0020, SapurV1A.3784s0010, SapurV1A.3788s0010, SapurV1A.3847s0010,
SapurV1A.3917s0010, SapurV1A.3945s0020, SapurV1A.3966s0010, SapurV1A.4061s0020, SapurV1A.4174s0010, SapurV1A.4200s0010, SapurV1A.4215s0010, SapurV1A.4238s0020, SapurV1A.4238s0030, SapurV1A.4259s0020, SapurV1A.4558s0010, SapurV1A.4703s0020, SapurV1A.4710s0020, SapurV1A.4845s0010, SapurV1A.5012s0010, SapurV1A.5133s0020, SapurV1A.5165s0010, SapurV1A.5411s0010, SapurV1A.5445s0010, SapurV1A.5588s0010, SapurV1A.5588s0020, SapurV1A.5740s0010, SapurV1A.5752s0010, SapurV1A.5760s0010, SapurV1A.5914s0010,
SapurV1A.6053s0010, SapurV1A.6433s0010, SapurV1A.6466s0010, SapurV1A.7155s0010
